Pathway: Sphingolipid metabolism - Naasia aerilata
KEGG pathway naei00600
Organism: Naasia aerilata (Prokaryotes > Bacteria > Actinomycetota > Naasia)
The steps and any description are KEGG's general ones. This genome's genes are matched to them by orthology.
Only part of this genome's gene assignments is listed here.
Class: Metabolism > Lipid metabolism

## Reactions
Sphingosine 1-phosphate => Ethanolamine phosphate. Sphingosine 1-phosphate <=> Ethanolamine phosphate + Hexadecenal (R06516, EC 4.1.2.27). Catalysed by sphinganine-1-phosphate aldolase: GCM126_04920.
Sphinganine 1-phosphate => Ethanolamine phosphate. Sphinganine 1-phosphate <=> Ethanolamine phosphate + Hexadecanal (R02464, EC 4.1.2.27). Catalysed by sphinganine-1-phosphate aldolase: GCM126_04920.
Gangliotriaosylceramide-II3 sulfate => Lactosylceramide sulfate. Gangliotriaosylceramide-II3 sulfate + H2O <=> Lactosylceramide sulfate + N-Acetyl-D-galactosamine (R12963, EC 3.2.1.52). Catalysed by hexosaminidase: GCM126_26860.
Globoside => alpha-D-Galactosyl-(1->4)-beta-D-galactosyl-(1->4)-beta-D-glucosyl-(1<->1)-ceramide. alpha-D-Galactosyl-(1->4)-beta-D-galactosyl-(1->4)-beta-D-glucosyl-(1<->1)-ceramide + N-Acetyl-D-galactosamine <=> Globoside + H2O (R04184, EC 3.2.1.52). Catalysed by hexosaminidase: GCM126_26860.
N-Acetyl-D-galactosaminyl-(N-acetylneuraminyl)-D-galactosyl-D-glucosylceramide => GM3. N-Acetyl-D-galactosaminyl-(N-acetylneuraminyl)-D-galactosyl-D-glucosylceramide + H2O <=> GM3 + N-Acetyl-D-galactosamine (R04586, EC 3.2.1.52). Catalysed by hexosaminidase: GCM126_26860.
GA2 => Lactosylceramide. GA2 + H2O <=> Lactosylceramide + N-Acetyl-D-galactosamine (R03492, EC 3.2.1.52). Catalysed by hexosaminidase: GCM126_26860.
